MRPL17
Organism: Homo sapiens

Predicted complexes listed under this subunit:
- MRPL20, MRPL9, MRPL17 [hu.MAP3]